Prephenate biosynthesis in Shigella dysenteriae Sd197

Class: Metabolic intermediate biosynthesis. Proteins placed by automatic annotation (unreviewed entries).

Sub-pathway: prephenate from chorismate
Step 1 of 1: chorismate mutase (EC 5.4.99.5); prephenate dehydrogenase (EC 1.3.1.12). Genes: tyrA (SDY_2766, Q32CZ6)
  chorismate = prephenate [RHEA:13897]
  prephenate + NAD(+) = 3-(4-hydroxyphenyl)pyruvate + CO2 + NADH [RHEA:13869]
Step 1 of 1: chorismate mutase (EC 5.4.99.5); prephenate dehydratase (EC 4.2.1.51). Genes: pheA (SDY_2767, Q32CZ5)
  chorismate = prephenate [RHEA:13897]
  prephenate + H(+) = 3-phenylpyruvate + CO2 + H2O [RHEA:21648]
